Lipoprotein biosynthesis (signal peptide cleavage) in Salinicoccus hispanicus

Class: Protein modification. Proteins placed by automatic annotation (unreviewed entries).

Other members. Genes: lspA (GQ671_00665, A0A6N8U2C6)
